Amino sugar and nucleotide sugar metabolism in Candidatus Kinetoplastidibacterium desouzai TCC079E
Subsystem of KBase model GCF_000340795.1, a genome-scale metabolic model of Candidatus Kinetoplastidibacterium desouzai TCC079E. It holds 5 reactions and 4 genes.
The model file names no subsystems; reactions are grouped by the subsystem or pathway that their identifiers have in BiGG, VMH, KEGG or MetaCyc, so a group may be only a fragment of its pathway.

- NADP + UDP-MurNAc ⇌ NADPH + H+ + UDP-N-acetylglucosamine enolpyruvate in the cytosol. UDP-N-acetylmuramate:NADP+ oxidoreductase (EC 1.1.1.158, 1.3.1.98), encoded by CDSE_RS02795.
- UDP-N-acetylglucosamine + Phosphoenolpyruvate ⇌ Phosphate + UDP-N-acetylglucosamine enolpyruvate in the cytosol. Phosphoenolpyruvate:UDP-N-acetyl-D-glucosamine 1-carboxyvinyl-transferase (EC 2.5.1.7), encoded by CDSE_RS00135.
- Acetyl-CoA + D-Glucosamine1-phosphate → CoA + H+ + N-Acetyl-D-glucosamine1-phosphate in the cytosol. Acetyl-CoA:D-glucosamine-1-phosphate N-acetyltransferase (EC 2.3.1.157), encoded by CDSE_RS00190.
- UTP + N-Acetyl-D-glucosamine1-phosphate ⇌ PPi + UDP-N-acetylglucosamine in the cytosol. UTP:N-acetyl-alpha-D-glucosamine-1-phosphate uridylyltransferase (EC 2.7.7.23), encoded by CDSE_RS00190.
- D-Glucosamine1-phosphate ⇌ D-Glucosamine phosphate in the cytosol. D-Glucosamine 1-phosphate 1,6-phosphomutase (EC 5.4.2.10), encoded by CDSE_RS00765.

Genes: CDSE_RS02795, CDSE_RS00135, CDSE_RS00190, CDSE_RS00765